Organism: Gallaecimonas mangrovi HK-28, genome GCF_003367375.1 (Gammaproteobacteria); 16 of 20 orthologous groups of one pathway present.

- PurF, Glutamine phosphoribosylpyrophosphate amidotransferase (COG0034; EC 2.4.2.14): DW350_RS07570 (WP_115718285.1, 504 aa)
  5-phospho-beta-D-ribosylamine + L-glutamate + diphosphate = 5-phospho-alpha-D-ribose 1-diphosphate + L-glutamine + H2O
- PurD, Phosphoribosylamine-glycine ligase (COG0151; EC 6.3.4.13): DW350_RS15820 (WP_115719865.1, 426 aa)
  5-phospho-beta-D-ribosylamine + glycine + ATP = N(1)-(5-phospho-beta-D-ribosyl)glycinamide + ADP + phosphate + H(+)
- PurN, Folate-dependent phosphoribosylglycinamide formyltransferase (COG0299; EC 2.1.2.2): DW350_RS07215 (WP_115718215.1, 212 aa)
  N(1)-(5-phospho-beta-D-ribosyl)glycinamide + (6R)-10-formyltetrahydrofolate = N(2)-formyl-N(1)-(5-phospho-beta-D-ribosyl)glycinamide + (6S)-5,6,7,8-tetrahydrofolate + H(+)
- PurU, Formyltetrahydrofolate hydrolase (COG0788; EC 3.5.1.10): DW350_RS00800 (WP_115717038.1, 278 aa)
  (6R)-10-formyltetrahydrofolate + H2O = (6S)-5,6,7,8-tetrahydrofolate + formate + H(+)
- PurL1, Phosphoribosylformylglycinamidine (FGAM) synthase, synthetase domain (COG0046; EC 6.3.5.3): DW350_RS05130 (WP_115720569.1, 1290 aa)
  N(2)-formyl-N(1)-(5-phospho-beta-D-ribosyl)glycinamide + L-glutamine + ATP + H2O = 2-formamido-N(1)-(5-O-phospho-beta-D-ribosyl)acetamidine + L-glutamate + ADP + phosphate + H(+)
- PurL2, Phosphoribosylformylglycinamidine (FGAM) synthase, glutamine amidotransferase domain (COG0047; EC 6.3.5.3): DW350_RS05130 (WP_115720569.1, 1290 aa)
  N(2)-formyl-N(1)-(5-phospho-beta-D-ribosyl)glycinamide + L-glutamine + ATP + H2O = 2-formamido-N(1)-(5-O-phospho-beta-D-ribosyl)acetamidine + L-glutamate + ADP + phosphate + H(+)
- PurM, Phosphoribosylaminoimidazole (AIR) synthetase (COG0150; EC 6.3.3.1): DW350_RS07220 (WP_115718216.1, 346 aa)
  2-formamido-N(1)-(5-O-phospho-beta-D-ribosyl)acetamidine + ATP = 5-amino-1-(5-phospho-beta-D-ribosyl)imidazole + ADP + phosphate + H(+)
- PurK, Phosphoribosylaminoimidazole carboxylase (NCAIR synthetase) (COG0026; EC 6.3.4.18): DW350_RS16375 (WP_115719965.1, 320 aa)
  5-amino-1-(5-phospho-beta-D-ribosyl)imidazole + hydrogencarbonate + ATP = 5-carboxyamino-1-(5-phospho-D-ribosyl)imidazole + ADP + phosphate + 2 H(+)
- PurE, Phosphoribosylcarboxyaminoimidazole (NCAIR) mutase (COG0041; EC 5.4.99.18): DW350_RS16370 (WP_115719964.1, 162 aa)
  5-carboxyamino-1-(5-phospho-D-ribosyl)imidazole + H(+) = 5-amino-1-(5-phospho-D-ribosyl)imidazole-4-carboxylate
- PurC, Phosphoribosylaminoimidazole-succinocarboxamide (SAICAR) synthase (COG0152; EC 6.3.2.6): DW350_RS07305 (WP_115718232.1, 237 aa)
  5-amino-1-(5-phospho-D-ribosyl)imidazole-4-carboxylate + L-aspartate + ATP = (2S)-2-[5-amino-1-(5-phospho-beta-D-ribosyl)imidazole-4-carboxamido]succinate + ADP + phosphate + 2 H(+)
- PurB, Adenylosuccinate lyase (COG0015; EC 4.3.2.2): DW350_RS00500 (WP_226911362.1, 455 aa), DW350_RS08740 (WP_115718497.1, 455 aa)
  (1) N(6)-(1,2-dicarboxyethyl)-AMP = fumarate + AMP. (2) (2S)-2-[5-amino-1-(5-phospho-beta-D-ribosyl)imidazole-4-carboxamido]succinate = 5-amino-1-(5-phospho-beta-D-ribosyl)imidazole-4-carboxamide + fumarate
- PurH, Phosphoribosylaminoimidazolecarboxamide formyltransferase (AICAR transformylase) (COG0138; EC 2.1.2.3): DW350_RS15815 (WP_115719864.1, 520 aa)
  (6R)-10-formyltetrahydrofolate + 5-amino-1-(5-phospho-beta-D-ribosyl)imidazole-4-carboxamide = 5-formamido-1-(5-phospho-D-ribosyl)imidazole-4-carboxamide + (6S)-5,6,7,8-tetrahydrofolate
- PurA, Adenylosuccinate synthase (COG0104; EC 6.3.4.4): DW350_RS02750 (WP_115717385.1, 431 aa)
  IMP + L-aspartate + GTP = N(6)-(1,2-dicarboxyethyl)-AMP + GDP + phosphate + 2 H(+)
- GuaB, IMP dehydrogenase/GMP reductase (COG0516; EC 1.1.1.205): DW350_RS04600 (WP_115717747.1, 488 aa)
  IMP + NAD(+) + H2O = XMP + NADH + H(+)
- GuaA1, GMP synthase, glutamine amidotransferase domain (COG0518; EC 6.3.5.2): DW350_RS02095 (WP_115717266.1, 233 aa), DW350_RS04605 (WP_115717748.1, 525 aa), DW350_RS14165 (WP_115719554.1, 249 aa)
  XMP + L-glutamine + ATP + H2O = GMP + L-glutamate + AMP + diphosphate + 2 H(+)
- GuaA2, GMP synthase, PP-ATPase domain/subunit (COG0519; EC 6.3.5.2): DW350_RS04605 (WP_115717748.1, 525 aa)
  XMP + L-glutamine + ATP + H2O = GMP + L-glutamate + AMP + diphosphate + 2 H(+)
Not found in this genome: PurT (COG0027), PurS (COG1828), PurP (COG1759), PurO (COG3363)

Pathway or system: Purine biosynthesis.
